Organism: Thioflavicoccus mobilis 8321. Proteins placed by automatic annotation (unreviewed entries).

Sub-pathway: CoA from (R)-pantothenate
Step 1 of 5: pantothenate kinase (EC 2.7.1.33). Genes: coaX (Thimo_1347, L0GVX8)
  (R)-pantothenate + ATP = (R)-4'-phosphopantothenate + ADP + H(+) [RHEA:16373]
Step 3 of 5: phosphopantothenoylcysteine decarboxylase (EC 4.1.1.36); phosphopantothenate--cysteine ligase (CTP) (EC 6.3.2.5). Genes: coaBC (Thimo_0739, L0GS58)
  N-[(R)-4-phosphopantothenoyl]-L-cysteine + H(+) = (R)-4'-phosphopantetheine + CO2 [RHEA:16793]
  (R)-4'-phosphopantothenate + L-cysteine + CTP = N-[(R)-4-phosphopantothenoyl]-L-cysteine + CMP + diphosphate + H(+) [RHEA:19397]
Step 4 of 5: pantetheine-phosphate adenylyltransferase (EC 2.7.7.3). Genes: coaD (Thimo_3626, L0H2J8)
  (R)-4'-phosphopantetheine + ATP + H(+) = 3'-dephospho-CoA + diphosphate [RHEA:19801]
Step 5 of 5: dephospho-CoA kinase (EC 2.7.1.24). Genes: coaE (Thimo_1047, L0GVI6)
  3'-dephospho-CoA + ATP = ADP + CoA + H(+) [RHEA:18245]

Pathway: coenzyme A biosynthesis (cofactor biosynthesis) in Thioflavicoccus mobilis 8321.
